ecModel_batch_improved (Yeast-Species-GEMs, ec_Dekkera_bruxellensis_GEM): MAPK signaling pathway - yeast
Organism: Brettanomyces bruxellensis
33 reactions and 10 genes.

reaction | equation | compartment | EC | gene rule | PMID
L-lactaldehyde:NADP+ 1-oxidoreductase | H+ + methylglyoxal + NADPH => (S)-lactaldehyde + NADP(+) | cytoplasm | 1.1.1.-, 1.1.1.21, 1.1.1.265, 1.1.1.283 | A0A3F2XX01_DEKBR or A0A3F2XX10_DEKBR | -
phosphatidylinositol 4-kinase (1-16:0, 2-16:1), cell envelope | ATP + 1-phosphatidyl-1D-myo-inositol (1-16:0, 2-16:1) => H+ + ADP + 1-phosphatidyl-1D-myo-inositol 4-phosphate (1-16:0, 2-16:1) | cell envelope | 2.7.1.67 | A0A3F2Y260_DEKBR or A0A3F2Y1H5_DEKBR | -
PI 4-P 5-kinase (1-16:0, 2-16:1), cell envelope | ATP + 1-phosphatidyl-1D-myo-inositol 4-phosphate (1-16:0, 2-16:1) => H+ + ADP + 1-phosphatidyl-1D-myo-inositol 4,5-bisphosphate (1-16:0, 2-16:1) | cell envelope | 2.7.1.68 | A0A3F2Y4J0_DEKBR | -
phosphatidylinositol 4-kinase (1-16:1, 2-16:1), cell envelope | ATP + 1-phosphatidyl-1D-myo-inositol (1-16:1, 2-16:1) => H+ + ADP + 1-phosphatidyl-1D-myo-inositol 4-phosphate (1-16:1, 2-16:1) | cell envelope | 2.7.1.67 | A0A3F2Y260_DEKBR or A0A3F2Y1H5_DEKBR | -
PI 4-P 5-kinase (1-16:1, 2-16:1), cell envelope | ATP + 1-phosphatidyl-1D-myo-inositol 4-phosphate (1-16:1, 2-16:1) => H+ + ADP + 1-phosphatidyl-1D-myo-inositol 4,5-bisphosphate (1-16:1, 2-16:1) | cell envelope | 2.7.1.68 | A0A3F2Y4J0_DEKBR | -
phosphatidylinositol 4-kinase (1-18:0, 2-16:1), cell envelope | ATP + 1-phosphatidyl-1D-myo-inositol (1-18:0, 2-16:1) => H+ + ADP + 1-phosphatidyl-1D-myo-inositol 4-phosphate (1-18:0, 2-16:1) | cell envelope | 2.7.1.67 | A0A3F2Y260_DEKBR or A0A3F2Y1H5_DEKBR | -
PI 4-P 5-kinase (1-18:0, 2-16:1), cell envelope | ATP + 1-phosphatidyl-1D-myo-inositol 4-phosphate (1-18:0, 2-16:1) => H+ + ADP + 1-phosphatidyl-1D-myo-inositol 4,5-bisphosphate (1-18:0, 2-16:1) | cell envelope | 2.7.1.68 | A0A3F2Y4J0_DEKBR | -
phosphatidylinositol 4-kinase (1-18:1, 2-16:1), cell envelope | ATP + 1-phosphatidyl-1D-myo-inositol (1-18:1, 2-16:1) => H+ + ADP + 1-phosphatidyl-1D-myo-inositol 4-phosphate (1-18:1, 2-16:1) | cell envelope | 2.7.1.67 | A0A3F2Y260_DEKBR or A0A3F2Y1H5_DEKBR | -
PI 4-P 5-kinase (1-18:1, 2-16:1), cell envelope | ATP + 1-phosphatidyl-1D-myo-inositol 4-phosphate (1-18:1, 2-16:1) => H+ + ADP + 1-phosphatidyl-1D-myo-inositol 4,5-bisphosphate (1-18:1, 2-16:1) | cell envelope | 2.7.1.68 | A0A3F2Y4J0_DEKBR | -
phosphatidylinositol 4-kinase (1-16:0, 2-18:1), cell envelope | ATP + 1-phosphatidyl-1D-myo-inositol (1-16:0, 2-18:1) => H+ + ADP + 1-phosphatidyl-1D-myo-inositol 4-phosphate (1-16:0, 2-18:1) | cell envelope | 2.7.1.67 | A0A3F2Y260_DEKBR or A0A3F2Y1H5_DEKBR | -
PI 4-P 5-kinase (1-16:0, 2-18:1), cell envelope | ATP + 1-phosphatidyl-1D-myo-inositol 4-phosphate (1-16:0, 2-18:1) => H+ + ADP + 1-phosphatidyl-1D-myo-inositol 4,5-bisphosphate (1-16:0, 2-18:1) | cell envelope | 2.7.1.68 | A0A3F2Y4J0_DEKBR | -
phosphatidylinositol 4-kinase (1-16:1, 2-18:1), cell envelope | ATP + 1-phosphatidyl-1D-myo-inositol (1-16:1, 2-18:1) => H+ + ADP + 1-phosphatidyl-1D-myo-inositol 4-phosphate (1-16:1, 2-18:1) | cell envelope | 2.7.1.67 | A0A3F2Y260_DEKBR or A0A3F2Y1H5_DEKBR | -
PI 4-P 5-kinase (1-16:1, 2-18:1), cell envelope | ATP + 1-phosphatidyl-1D-myo-inositol 4-phosphate (1-16:1, 2-18:1) => H+ + ADP + 1-phosphatidyl-1D-myo-inositol 4,5-bisphosphate (1-16:1, 2-18:1) | cell envelope | 2.7.1.68 | A0A3F2Y4J0_DEKBR | -
phosphatidylinositol 4-kinase (1-18:0, 2-18:1), cell envelope | ATP + 1-phosphatidyl-1D-myo-inositol (1-18:0, 2-18:1) => H+ + ADP + 1-phosphatidyl-1D-myo-inositol 4-phosphate (1-18:0, 2-18:1) | cell envelope | 2.7.1.67 | A0A3F2Y260_DEKBR or A0A3F2Y1H5_DEKBR | -
PI 4-P 5-kinase (1-18:0, 2-18:1), cell envelope | ATP + 1-phosphatidyl-1D-myo-inositol 4-phosphate (1-18:0, 2-18:1) => H+ + ADP + 1-phosphatidyl-1D-myo-inositol 4,5-bisphosphate (1-18:0, 2-18:1) | cell envelope | 2.7.1.68 | A0A3F2Y4J0_DEKBR | -
phosphatidylinositol 4-kinase (1-18:1, 2-18:1), cell envelope | ATP + 1-phosphatidyl-1D-myo-inositol (1-18:1, 2-18:1) => H+ + ADP + 1-phosphatidyl-1D-myo-inositol 4-phosphate (1-18:1, 2-18:1) | cell envelope | 2.7.1.67 | A0A3F2Y260_DEKBR or A0A3F2Y1H5_DEKBR | -
PI 4-P 5-kinase (1-18:1, 2-18:1), cell envelope | ATP + 1-phosphatidyl-1D-myo-inositol 4-phosphate (1-18:1, 2-18:1) => H+ + ADP + 1-phosphatidyl-1D-myo-inositol 4,5-bisphosphate (1-18:1, 2-18:1) | cell envelope | 2.7.1.68 | A0A3F2Y4J0_DEKBR | -
PI 4-P 5-kinase (1-16:0, 2-16:1), nucleus | ATP + 1-phosphatidyl-1D-myo-inositol 4-phosphate (1-16:0, 2-16:1) => ADP + H+ + 1-phosphatidyl-1D-myo-inositol 4,5-bisphosphate (1-16:0, 2-16:1) | nucleus | 2.7.1.68 | A0A3F2Y4J0_DEKBR | -
PI 4-P 5-kinase (1-16:1, 2-16:1), nucleus | ATP + 1-phosphatidyl-1D-myo-inositol 4-phosphate (1-16:1, 2-16:1) => ADP + H+ + 1-phosphatidyl-1D-myo-inositol 4,5-bisphosphate (1-16:1, 2-16:1) | nucleus | 2.7.1.68 | A0A3F2Y4J0_DEKBR | -
PI 4-P 5-kinase (1-18:0, 2-16:1), nucleus | ATP + 1-phosphatidyl-1D-myo-inositol 4-phosphate (1-18:0, 2-16:1) => ADP + H+ + 1-phosphatidyl-1D-myo-inositol 4,5-bisphosphate (1-18:0, 2-16:1) | nucleus | 2.7.1.68 | A0A3F2Y4J0_DEKBR | -
PI 4-P 5-kinase (1-18:1, 2-16:1), nucleus | ATP + 1-phosphatidyl-1D-myo-inositol 4-phosphate (1-18:1, 2-16:1) => ADP + H+ + 1-phosphatidyl-1D-myo-inositol 4,5-bisphosphate (1-18:1, 2-16:1) | nucleus | 2.7.1.68 | A0A3F2Y4J0_DEKBR | -
PI 4-P 5-kinase (1-16:0, 2-18:1), nucleus | ATP + 1-phosphatidyl-1D-myo-inositol 4-phosphate (1-16:0, 2-18:1) => ADP + H+ + 1-phosphatidyl-1D-myo-inositol 4,5-bisphosphate (1-16:0, 2-18:1) | nucleus | 2.7.1.68 | A0A3F2Y4J0_DEKBR | -
PI 4-P 5-kinase (1-16:1, 2-18:1), nucleus | ATP + 1-phosphatidyl-1D-myo-inositol 4-phosphate (1-16:1, 2-18:1) => ADP + H+ + 1-phosphatidyl-1D-myo-inositol 4,5-bisphosphate (1-16:1, 2-18:1) | nucleus | 2.7.1.68 | A0A3F2Y4J0_DEKBR | -
PI 4-P 5-kinase (1-18:0, 2-18:1), nucleus | ATP + 1-phosphatidyl-1D-myo-inositol 4-phosphate (1-18:0, 2-18:1) => ADP + H+ + 1-phosphatidyl-1D-myo-inositol 4,5-bisphosphate (1-18:0, 2-18:1) | nucleus | 2.7.1.68 | A0A3F2Y4J0_DEKBR | -
PI 4-P 5-kinase (1-18:1, 2-18:1), nucleus | ATP + 1-phosphatidyl-1D-myo-inositol 4-phosphate (1-18:1, 2-18:1) => ADP + H+ + 1-phosphatidyl-1D-myo-inositol 4,5-bisphosphate (1-18:1, 2-18:1) | nucleus | 2.7.1.68 | A0A3F2Y4J0_DEKBR | -
1,3-beta-glucan synthase (arm) | UDP-D-glucose => pmet_r_0005 | cytoplasm | - | (Dekkera_bruxellensis@Seq_1661 and A0A3F2XYM5_DEKBR) or (A0A3F2Y0U1_DEKBR and A0A3F2XYM5_DEKBR) or (A0A3F2Y9X3_DEKBR and A0A3F2XYM5_DEKBR) or Dekkera_bruxellensis@Seq_1661 or A0A3F2Y0U1_DEKBR or A0A3F2Y9X3_DEKBR | -
1,3-beta-glucan synthase (No1) | pmet_r_0005 [cytoplasm] + 5.5556e-11 prot_A0A3F2XYM5 [cytoplasm] => (1->3)-beta-D-glucan [cell envelope] + H+ [cytoplasm] + UDP [cytoplasm] | several | - | A0A3F2XYM5_DEKBR | -
1,3-beta-glucan synthase (No2) | pmet_r_0005 [cytoplasm] + 5.5556e-11 prot_A0A3F2XYM5 [cytoplasm] + 5.5556e-11 prot_A0A3F2Y0U1 [cytoplasm] => (1->3)-beta-D-glucan [cell envelope] + H+ [cytoplasm] + UDP [cytoplasm] | several | - | A0A3F2Y0U1_DEKBR and A0A3F2XYM5_DEKBR | -
1,3-beta-glucan synthase (No3) | pmet_r_0005 [cytoplasm] + 5.5556e-11 prot_A0A3F2XYM5 [cytoplasm] + 5.5556e-11 prot_A0A3F2Y9X3 [cytoplasm] => (1->3)-beta-D-glucan [cell envelope] + H+ [cytoplasm] + UDP [cytoplasm] | several | - | A0A3F2Y9X3_DEKBR and A0A3F2XYM5_DEKBR | -
1,3-beta-glucan synthase (No4) | pmet_r_0005 [cytoplasm] + 5.5556e-11 prot_A0A3F2Y0U1 [cytoplasm] => (1->3)-beta-D-glucan [cell envelope] + H+ [cytoplasm] + UDP [cytoplasm] | several | - | A0A3F2Y0U1_DEKBR | -
1,3-beta-glucan synthase (No5) | pmet_r_0005 [cytoplasm] + 5.5556e-11 prot_A0A3F2Y9X3 [cytoplasm] => (1->3)-beta-D-glucan [cell envelope] + H+ [cytoplasm] + UDP [cytoplasm] | several | - | A0A3F2Y9X3_DEKBR | -
glycerol-3-phosphate dehydrogenase (NAD) (No1) | dihydroxyacetone phosphate + H+ + NADH + 7.1225e-07 prot_A0A3F2Y141 => glycerol 3-phosphate + NAD | cytoplasm | - | A0A3F2Y141_DEKBR | -
glycerol-3-phosphate dehydrogenase (NAD) (No1) | dihydroxyacetone phosphate [mitochondrion] + H+ [mitochondrion] + NADH [mitochondrion] + 7.1225e-07 prot_A0A3F2Y141 [cytoplasm] => glycerol 3-phosphate [mitochondrion] + NAD [mitochondrion] | several | - | A0A3F2Y141_DEKBR | -